Regulon: ORUFI02G32840 targets
Species: Oryza rufipogon
Database: PlantRegMap
Method: promoter scan with the factor's binding motif, no further support

Genes with the motif in their promoter (1167):
EPlORUG00000000015, EPlORUG00000000016, EPlORUG00000000092, EPlORUG00000000094, EPlORUG00000000219, EPlORUG00000000435, EPlORUG00000000436, EPlORUG00000000444, EPlORUG00000000449, EPlORUG00000000450, EPlORUG00000000475, EPlORUG00000000476, EPlORUG00000000477, EPlORUG00000000500, EPlORUG00000000532, EPlORUG00000000566, EPlORUG00000000581, EPlORUG00000000585, EPlORUG00000000594, EPlORUG00000000805, EPlORUG00000000884, EPlORUG00000000886, EPlORUG00000000899, EPlORUG00000000935, EPlORUG00000001003,
EPlORUG00000001039, EPlORUG00000001079, EPlORUG00000001106, EPlORUG00000001124, EPlORUG00000001138, EPlORUG00000001283, EPlORUG00000001288, EPlORUG00000001479, EPlORUG00000001585, EPlORUG00000001641, EPlORUG00000001728, EPlORUG00000001747, EPlORUG00000001852, EPlORUG00000001912, EPlORUG00000002329, EPlORUG00000002366, EPlORUG00000002391, EPlORUG00000002396, EPlORUG00000002592, EPlORUG00000002715, EPlORUG00000002733, EPlORUG00000002741, EPlORUG00000002797, EPlORUG00000002818, EPlORUG00000002841,
EPlORUG00000002853, EPlORUG00000002863, EPlORUG00000002870, EPlORUG00000002913, EPlORUG00000002942, EPlORUG00000002971, EPlORUG00000002993, EPlORUG00000003046, EPlORUG00000003049, EPlORUG00000003072, EPlORUG00000003087, EPlORUG00000003106, EPlORUG00000003110, EPlORUG00000003148, EPlORUG00000003164, EPlORUG00000003179, ORUFI01G00570, ORUFI01G00630, ORUFI01G02160, ORUFI01G02540, ORUFI01G02680, ORUFI01G03070, ORUFI01G03350, ORUFI01G03540, ORUFI01G04520,
ORUFI01G04660, ORUFI01G05020, ORUFI01G05430, ORUFI01G05550, ORUFI01G05700, ORUFI01G05990, ORUFI01G06030, ORUFI01G06200, ORUFI01G06240, ORUFI01G07020, ORUFI01G07030, ORUFI01G07470, ORUFI01G07910, ORUFI01G08580, ORUFI01G08720, ORUFI01G09160, ORUFI01G09280, ORUFI01G09400, ORUFI01G10200, ORUFI01G10260, ORUFI01G10420, ORUFI01G10460, ORUFI01G10520, ORUFI01G10900, ORUFI01G11740,
ORUFI01G12160, ORUFI01G12750, ORUFI01G12790, ORUFI01G13000, ORUFI01G13730, ORUFI01G13900, ORUFI01G14030, ORUFI01G14400, ORUFI01G14600, ORUFI01G15200, ORUFI01G15430, ORUFI01G15510, ORUFI01G15690, ORUFI01G16250, ORUFI01G16390, ORUFI01G16420, ORUFI01G16920, ORUFI01G16980, ORUFI01G17730, ORUFI01G17750, ORUFI01G18190, ORUFI01G18260, ORUFI01G18300, ORUFI01G18320, ORUFI01G18830,
ORUFI01G18850, ORUFI01G19210, ORUFI01G19450, ORUFI01G19560, ORUFI01G19940, ORUFI01G20010, ORUFI01G20510, ORUFI01G20580, ORUFI01G20700, ORUFI01G21080, ORUFI01G21760, ORUFI01G21770, ORUFI01G21850, ORUFI01G22100, ORUFI01G22770, ORUFI01G23790, ORUFI01G23860, ORUFI01G23870, ORUFI01G23920, ORUFI01G24300, ORUFI01G24590, ORUFI01G25010, ORUFI01G25640, ORUFI01G25690, ORUFI01G26010,
ORUFI01G26270, ORUFI01G27670, ORUFI01G27730, ORUFI01G27750, ORUFI01G29160, ORUFI01G29820, ORUFI01G30170, ORUFI01G31250, ORUFI01G31610, ORUFI01G31660, ORUFI01G31670, ORUFI01G33090, ORUFI01G33420, ORUFI01G33860, ORUFI01G34700, ORUFI01G35010, ORUFI01G35480, ORUFI01G35560, ORUFI01G36070, ORUFI01G37030, ORUFI01G37060, ORUFI01G37090, ORUFI01G38920, ORUFI01G39460, ORUFI01G39650,
ORUFI01G39710, ORUFI01G40310, ORUFI01G40770, ORUFI01G41510, ORUFI01G41940, ORUFI01G42030, ORUFI01G42260, ORUFI01G42590, ORUFI01G43240, ORUFI01G44430, ORUFI01G44470, ORUFI01G44860, ORUFI01G45090, ORUFI01G45490, ORUFI01G45580, ORUFI01G45800, ORUFI01G45830, ORUFI01G45850, ORUFI01G46540, ORUFI01G46580, ORUFI01G46860, ORUFI01G46880, ORUFI01G47060, ORUFI01G47800, ORUFI01G48020,
ORUFI01G48130, ORUFI01G48260, ORUFI01G48320, ORUFI01G49010, ORUFI01G49020, ORUFI01G49030, ORUFI01G49280, ORUFI02G01070, ORUFI02G01150, ORUFI02G01560, ORUFI02G02010, ORUFI02G02280, ORUFI02G02360, ORUFI02G02710, ORUFI02G03690, ORUFI02G03750, ORUFI02G03920, ORUFI02G04140, ORUFI02G04330, ORUFI02G04540, ORUFI02G04580, ORUFI02G04790, ORUFI02G04800, ORUFI02G05570, ORUFI02G05710,
ORUFI02G06270, ORUFI02G06520, ORUFI02G06720, ORUFI02G06740, ORUFI02G06750, ORUFI02G07040, ORUFI02G07240, ORUFI02G07420, ORUFI02G07510, ORUFI02G07840, ORUFI02G08120, ORUFI02G08230, ORUFI02G08370, ORUFI02G08390, ORUFI02G09510, ORUFI02G09930, ORUFI02G10040, ORUFI02G10230, ORUFI02G10820, ORUFI02G10930, ORUFI02G11270, ORUFI02G11340, ORUFI02G11710, ORUFI02G11810, ORUFI02G11950,
ORUFI02G11960, ORUFI02G12340, ORUFI02G13570, ORUFI02G13580, ORUFI02G13680, ORUFI02G14120, ORUFI02G14430, ORUFI02G14850, ORUFI02G14910, ORUFI02G15460, ORUFI02G15770, ORUFI02G15980, ORUFI02G16150, ORUFI02G16160, ORUFI02G16430, ORUFI02G16930, ORUFI02G18090, ORUFI02G18100, ORUFI02G18350, ORUFI02G18530, ORUFI02G19090, ORUFI02G19540, ORUFI02G19660, ORUFI02G20420, ORUFI02G20960,
ORUFI02G21200, ORUFI02G21510, ORUFI02G21760, ORUFI02G22340, ORUFI02G22380, ORUFI02G23040, ORUFI02G23110, ORUFI02G23520, ORUFI02G23560, ORUFI02G24200, ORUFI02G25250, ORUFI02G25430, ORUFI02G25510, ORUFI02G25600, ORUFI02G26130, ORUFI02G26390, ORUFI02G27040, ORUFI02G27430, ORUFI02G29850, ORUFI02G30200, ORUFI02G30820, ORUFI02G31190, ORUFI02G31260, ORUFI02G31380, ORUFI02G31440,
ORUFI02G31660, ORUFI02G32070, ORUFI02G32120, ORUFI02G32340, ORUFI02G32450, ORUFI02G32480, ORUFI02G32980, ORUFI02G33520, ORUFI02G33970, ORUFI02G34240, ORUFI02G34330, ORUFI02G35030, ORUFI02G35110, ORUFI02G35250, ORUFI02G36200, ORUFI02G36620, ORUFI02G37080, ORUFI02G37520, ORUFI02G37760, ORUFI02G38220, ORUFI02G38240, ORUFI02G38270, ORUFI02G38290, ORUFI02G38420, ORUFI02G38750,
ORUFI02G39160, ORUFI02G39190, ORUFI02G39230, ORUFI02G39300, ORUFI02G40100, ORUFI03G00340, ORUFI03G00630, ORUFI03G01220, ORUFI03G01420, ORUFI03G02380, ORUFI03G02950, ORUFI03G03140, ORUFI03G03340, ORUFI03G03830, ORUFI03G04290, ORUFI03G04820, ORUFI03G05110, ORUFI03G05600, ORUFI03G05610, ORUFI03G05620, ORUFI03G05660, ORUFI03G06000, ORUFI03G06040, ORUFI03G07320, ORUFI03G07600,
ORUFI03G07950, ORUFI03G08790, ORUFI03G08910, ORUFI03G09060, ORUFI03G09270, ORUFI03G09680, ORUFI03G09950, ORUFI03G10520, ORUFI03G10610, ORUFI03G10720, ORUFI03G10820, ORUFI03G10830, ORUFI03G11110, ORUFI03G12280, ORUFI03G13030, ORUFI03G13110, ORUFI03G14450, ORUFI03G14480, ORUFI03G14540, ORUFI03G15050, ORUFI03G15280, ORUFI03G15460, ORUFI03G15530, ORUFI03G16280, ORUFI03G17050,
ORUFI03G17940, ORUFI03G18090, ORUFI03G18100, ORUFI03G18420, ORUFI03G18460, ORUFI03G19140, ORUFI03G19180, ORUFI03G19250, ORUFI03G19310, ORUFI03G19710, ORUFI03G19950, ORUFI03G20670, ORUFI03G21080, ORUFI03G21260, ORUFI03G22940, ORUFI03G23320, ORUFI03G23620, ORUFI03G23980, ORUFI03G24290, ORUFI03G24330, ORUFI03G25690, ORUFI03G26110, ORUFI03G27200, ORUFI03G27220, ORUFI03G27430,
ORUFI03G27620, ORUFI03G28240, ORUFI03G28670, ORUFI03G29750, ORUFI03G31350, ORUFI03G31620, ORUFI03G31700, ORUFI03G31940, ORUFI03G31980, ORUFI03G32110, ORUFI03G32180, ORUFI03G32370, ORUFI03G32530, ORUFI03G33010, ORUFI03G33180, ORUFI03G33250, ORUFI03G33610, ORUFI03G35610, ORUFI03G36260, ORUFI03G36350, ORUFI03G36530, ORUFI03G36690, ORUFI03G36940, ORUFI03G37210, ORUFI03G37340,
ORUFI03G37410, ORUFI03G38380, ORUFI03G38460, ORUFI03G38500, ORUFI03G38970, ORUFI03G39990, ORUFI03G40400, ORUFI03G40740, ORUFI03G40800, ORUFI03G41300, ORUFI03G41660, ORUFI03G41670, ORUFI03G41730, ORUFI03G41790, ORUFI03G41880, ORUFI03G41960, ORUFI03G42020, ORUFI03G42800, ORUFI03G42860, ORUFI03G43190, ORUFI03G43450, ORUFI04G00080, ORUFI04G00400, ORUFI04G00820, ORUFI04G02250,
ORUFI04G02290, ORUFI04G02830, ORUFI04G03010, ORUFI04G03400, ORUFI04G03600, ORUFI04G03710, ORUFI04G03890, ORUFI04G04150, ORUFI04G04400, ORUFI04G04600, ORUFI04G04680, ORUFI04G04890, ORUFI04G04970, ORUFI04G05470, ORUFI04G05800, ORUFI04G05840, ORUFI04G06670, ORUFI04G07190, ORUFI04G07480, ORUFI04G07550, ORUFI04G08370, ORUFI04G08800, ORUFI04G08890, ORUFI04G09080, ORUFI04G09480,
ORUFI04G09570, ORUFI04G09700, ORUFI04G10070, ORUFI04G10730, ORUFI04G11120, ORUFI04G11150, ORUFI04G11240, ORUFI04G12000, ORUFI04G12050, ORUFI04G12150, ORUFI04G12310, ORUFI04G13020, ORUFI04G13470, ORUFI04G14060, ORUFI04G14670, ORUFI04G14990, ORUFI04G15290, ORUFI04G16630, ORUFI04G16820, ORUFI04G18020, ORUFI04G18130, ORUFI04G18930, ORUFI04G19020, ORUFI04G19040, ORUFI04G19620,
ORUFI04G20840, ORUFI04G21930, ORUFI04G21970, ORUFI04G23000, ORUFI04G23080, ORUFI04G23270, ORUFI04G23370, ORUFI04G24040, ORUFI04G24170, ORUFI04G24220, ORUFI04G24320, ORUFI04G24690, ORUFI04G24880, ORUFI04G25490, ORUFI04G26140, ORUFI04G26270, ORUFI04G26620, ORUFI04G26830, ORUFI04G26840, ORUFI04G26850, ORUFI04G28200, ORUFI04G28600, ORUFI04G28940, ORUFI04G29330, ORUFI04G29420,
ORUFI04G30310, ORUFI04G30320, ORUFI04G30940, ORUFI04G31170, ORUFI04G31200, ORUFI04G31270, ORUFI04G31550, ORUFI04G31690, ORUFI04G31940, ORUFI04G32350, ORUFI04G32430, ORUFI04G32510, ORUFI05G00220, ORUFI05G00830, ORUFI05G01740, ORUFI05G01970, ORUFI05G02200, ORUFI05G02570, ORUFI05G02790, ORUFI05G02890, ORUFI05G03180, ORUFI05G04000, ORUFI05G04170, ORUFI05G04390, ORUFI05G04490,
ORUFI05G04550, ORUFI05G05490, ORUFI05G05580, ORUFI05G05730, ORUFI05G06180, ORUFI05G06190, ORUFI05G06400, ORUFI05G06730, ORUFI05G06960, ORUFI05G07280, ORUFI05G07450, ORUFI05G07510, ORUFI05G07860, ORUFI05G08100, ORUFI05G09150, ORUFI05G09610, ORUFI05G10550, ORUFI05G10760, ORUFI05G11080, ORUFI05G11420, ORUFI05G11670, ORUFI05G11930, ORUFI05G12700, ORUFI05G12880, ORUFI05G13130,
ORUFI05G13770, ORUFI05G14340, ORUFI05G14800, ORUFI05G15060, ORUFI05G15560, ORUFI05G15760, ORUFI05G15770, ORUFI05G16330, ORUFI05G16380, ORUFI05G16870, ORUFI05G17090, ORUFI05G17200, ORUFI05G17860, ORUFI05G19120, ORUFI05G19470, ORUFI05G20180, ORUFI05G20320, ORUFI05G22290, ORUFI05G22880, ORUFI05G23390, ORUFI05G23550, ORUFI05G24020, ORUFI05G24150, ORUFI05G24330, ORUFI05G26230,
ORUFI05G26390, ORUFI05G26650, ORUFI05G27010, ORUFI05G27310, ORUFI05G27470, ORUFI05G28520, ORUFI05G29100, ORUFI05G29230, ORUFI05G29810, ORUFI05G29840, ORUFI05G30010, ORUFI06G00270, ORUFI06G00290, ORUFI06G00400, ORUFI06G00890, ORUFI06G01110, ORUFI06G01800, ORUFI06G02280, ORUFI06G02830, ORUFI06G03560, ORUFI06G03590, ORUFI06G04190, ORUFI06G04670, ORUFI06G05740, ORUFI06G05750,
ORUFI06G05770, ORUFI06G06220, ORUFI06G08000, ORUFI06G08240, ORUFI06G08770, ORUFI06G08850, ORUFI06G08920, ORUFI06G09040, ORUFI06G09260, ORUFI06G09460, ORUFI06G09590, ORUFI06G10630, ORUFI06G10640, ORUFI06G10720, ORUFI06G11000, ORUFI06G11270, ORUFI06G11620, ORUFI06G11650, ORUFI06G11840, ORUFI06G11960, ORUFI06G12450, ORUFI06G12720, ORUFI06G12920, ORUFI06G13230, ORUFI06G13240,
ORUFI06G13330, ORUFI06G13610, ORUFI06G14000, ORUFI06G14570, ORUFI06G15490, ORUFI06G15740, ORUFI06G15750, ORUFI06G16460, ORUFI06G16670, ORUFI06G17050, ORUFI06G18260, ORUFI06G18330, ORUFI06G18340, ORUFI06G18380, ORUFI06G18430, ORUFI06G18620, ORUFI06G19070, ORUFI06G19400, ORUFI06G19450, ORUFI06G19560, ORUFI06G19610, ORUFI06G19940, ORUFI06G20430, ORUFI06G20770, ORUFI06G21580,
ORUFI06G21900, ORUFI06G21970, ORUFI06G22330, ORUFI06G22440, ORUFI06G22910, ORUFI06G23270, ORUFI06G23520, ORUFI06G24120, ORUFI06G24130, ORUFI06G24190, ORUFI06G24720, ORUFI06G24780, ORUFI06G24810, ORUFI06G25060, ORUFI06G26130, ORUFI06G27180, ORUFI06G27880, ORUFI06G27990, ORUFI06G28010, ORUFI06G28390, ORUFI06G28410, ORUFI06G29000, ORUFI06G29110, ORUFI06G29130, ORUFI06G29160,
ORUFI06G29740, ORUFI06G29860, ORUFI06G30000, ORUFI06G30050, ORUFI07G00310, ORUFI07G00540, ORUFI07G00730, ORUFI07G00860, ORUFI07G03000, ORUFI07G03050, ORUFI07G03310, ORUFI07G03440, ORUFI07G04050, ORUFI07G04060, ORUFI07G04210, ORUFI07G04230, ORUFI07G04660, ORUFI07G04930, ORUFI07G05080, ORUFI07G05330, ORUFI07G05380, ORUFI07G05710, ORUFI07G05730, ORUFI07G05750, ORUFI07G05760,
ORUFI07G05920, ORUFI07G06340, ORUFI07G06400, ORUFI07G06710, ORUFI07G06930, ORUFI07G07080, ORUFI07G07110, ORUFI07G07190, ORUFI07G07310, ORUFI07G07520, ORUFI07G08180, ORUFI07G08240, ORUFI07G08250, ORUFI07G08270, ORUFI07G08480, ORUFI07G09170, ORUFI07G09670, ORUFI07G09690, ORUFI07G09730, ORUFI07G09940, ORUFI07G10280, ORUFI07G10350, ORUFI07G10620, ORUFI07G11110, ORUFI07G11740,
ORUFI07G11960, ORUFI07G12450, ORUFI07G13440, ORUFI07G13780, ORUFI07G14160, ORUFI07G14830, ORUFI07G14920, ORUFI07G15090, ORUFI07G15150, ORUFI07G15480, ORUFI07G15580, ORUFI07G15800, ORUFI07G16210, ORUFI07G16510, ORUFI07G16760, ORUFI07G17260, ORUFI07G17270, ORUFI07G17800, ORUFI07G17810, ORUFI07G17820, ORUFI07G18450, ORUFI07G18970, ORUFI07G18980, ORUFI07G19910, ORUFI07G20250,
ORUFI07G20400, ORUFI07G20600, ORUFI07G20730, ORUFI07G20740, ORUFI07G21020, ORUFI07G21060, ORUFI07G21500, ORUFI07G22040, ORUFI07G22140, ORUFI07G22340, ORUFI07G22700, ORUFI07G22840, ORUFI07G23240, ORUFI07G23410, ORUFI07G23770, ORUFI07G24120, ORUFI07G24410, ORUFI07G25530, ORUFI07G26250, ORUFI07G27180, ORUFI07G27640, ORUFI07G27940, ORUFI07G28130, ORUFI07G28400, ORUFI08G00050,
ORUFI08G00230, ORUFI08G00250, ORUFI08G00380, ORUFI08G00480, ORUFI08G00550, ORUFI08G00560, ORUFI08G00720, ORUFI08G00820, ORUFI08G00850, ORUFI08G00890, ORUFI08G01400, ORUFI08G01730, ORUFI08G01760, ORUFI08G01850, ORUFI08G02370, ORUFI08G02780, ORUFI08G03110, ORUFI08G03320, ORUFI08G03410, ORUFI08G03750, ORUFI08G04170, ORUFI08G04450, ORUFI08G04460, ORUFI08G04640, ORUFI08G04660,
ORUFI08G04930, ORUFI08G05010, ORUFI08G05360, ORUFI08G05580, ORUFI08G05790, ORUFI08G06390, ORUFI08G06560, ORUFI08G06770, ORUFI08G06890, ORUFI08G07590, ORUFI08G07620, ORUFI08G08200, ORUFI08G08880, ORUFI08G09190, ORUFI08G09310, ORUFI08G09640, ORUFI08G10070, ORUFI08G11240, ORUFI08G11310, ORUFI08G11460, ORUFI08G11480, ORUFI08G11490, ORUFI08G12210, ORUFI08G12640, ORUFI08G13000,
ORUFI08G13500, ORUFI08G14770, ORUFI08G15030, ORUFI08G15210, ORUFI08G15490, ORUFI08G15730, ORUFI08G16090, ORUFI08G16440, ORUFI08G16500, ORUFI08G17030, ORUFI08G17240, ORUFI08G18170, ORUFI08G18660, ORUFI08G18690, ORUFI08G19300, ORUFI08G19440, ORUFI08G19450, ORUFI08G19620, ORUFI08G19630, ORUFI08G19720, ORUFI08G20010, ORUFI08G21380, ORUFI08G21410, ORUFI08G21430, ORUFI08G21550,
ORUFI08G21950, ORUFI08G22140, ORUFI08G22410, ORUFI08G22720, ORUFI08G22800, ORUFI08G23020, ORUFI08G23160, ORUFI08G23430, ORUFI08G23670, ORUFI08G25010, ORUFI08G25190, ORUFI08G25250, ORUFI08G25800, ORUFI08G25950, ORUFI08G26200, ORUFI08G26300, ORUFI08G26310, ORUFI08G26690, ORUFI09G00820, ORUFI09G02000, ORUFI09G03210, ORUFI09G03250, ORUFI09G03330, ORUFI09G03790, ORUFI09G03890,
ORUFI09G05030, ORUFI09G05090, ORUFI09G05410, ORUFI09G05840, ORUFI09G06740, ORUFI09G06980, ORUFI09G07170, ORUFI09G07990, ORUFI09G08640, ORUFI09G08660, ORUFI09G08680, ORUFI09G09100, ORUFI09G09500, ORUFI09G09780, ORUFI09G09850, ORUFI09G09900, ORUFI09G10220, ORUFI09G10890, ORUFI09G11560, ORUFI09G11990, ORUFI09G12210, ORUFI09G12240, ORUFI09G12440, ORUFI09G12490, ORUFI09G12740,
ORUFI09G13660, ORUFI09G13740, ORUFI09G14040, ORUFI09G14260, ORUFI09G16440, ORUFI09G17670, ORUFI09G18840, ORUFI09G18910, ORUFI09G19030, ORUFI09G19750, ORUFI09G19780, ORUFI09G20200, ORUFI09G20700, ORUFI09G21250, ORUFI09G21710, ORUFI09G21720, ORUFI09G21790, ORUFI09G21930, ORUFI09G22060, ORUFI09G22120, ORUFI10G00070, ORUFI10G00360, ORUFI10G00560, ORUFI10G00580, ORUFI10G00610,
ORUFI10G00990, ORUFI10G01170, ORUFI10G01200, ORUFI10G01820, ORUFI10G02130, ORUFI10G02180, ORUFI10G02480, ORUFI10G02700, ORUFI10G03080, ORUFI10G03440, ORUFI10G03560, ORUFI10G03690, ORUFI10G03870, ORUFI10G04700, ORUFI10G04710, ORUFI10G04970, ORUFI10G05080, ORUFI10G05790, ORUFI10G05970, ORUFI10G06200, ORUFI10G07470, ORUFI10G07960, ORUFI10G08050, ORUFI10G09170, ORUFI10G09510,
ORUFI10G10590, ORUFI10G10940, ORUFI10G11370, ORUFI10G11540, ORUFI10G11750, ORUFI10G11880, ORUFI10G12240, ORUFI10G12320, ORUFI10G12890, ORUFI10G13000, ORUFI10G13620, ORUFI10G14640, ORUFI10G14780, ORUFI10G15020, ORUFI10G15600, ORUFI10G16020, ORUFI10G16210, ORUFI10G16600, ORUFI10G16850, ORUFI10G17060, ORUFI10G18920, ORUFI10G19010, ORUFI10G19090, ORUFI10G19200, ORUFI10G20760,
ORUFI10G21020, ORUFI10G21060, ORUFI11G00160, ORUFI11G00790, ORUFI11G01210, ORUFI11G01220, ORUFI11G01490, ORUFI11G01590, ORUFI11G01860, ORUFI11G01890, ORUFI11G01970, ORUFI11G02380, ORUFI11G03110, ORUFI11G03450, ORUFI11G03590, ORUFI11G03770, ORUFI11G03790, ORUFI11G04150, ORUFI11G04160, ORUFI11G04440, ORUFI11G05280, ORUFI11G05650, ORUFI11G05660, ORUFI11G05850, ORUFI11G05950,
ORUFI11G06100, ORUFI11G06330, ORUFI11G06560, ORUFI11G06640, ORUFI11G06780, ORUFI11G07740, ORUFI11G07830, ORUFI11G08620, ORUFI11G08650, ORUFI11G09010, ORUFI11G09130, ORUFI11G09530, ORUFI11G09710, ORUFI11G09860, ORUFI11G11050, ORUFI11G11120, ORUFI11G12510, ORUFI11G12560, ORUFI11G12650, ORUFI11G14530, ORUFI11G14830, ORUFI11G14880, ORUFI11G15650, ORUFI11G15760, ORUFI11G16200,
ORUFI11G16490, ORUFI11G16780, ORUFI11G16810, ORUFI11G17200, ORUFI11G17500, ORUFI11G18020, ORUFI11G18040, ORUFI11G18520, ORUFI11G18530, ORUFI11G19270, ORUFI11G19630, ORUFI11G19670, ORUFI11G19680, ORUFI11G19730, ORUFI11G19780, ORUFI11G19920, ORUFI11G19950, ORUFI11G20170, ORUFI11G20210, ORUFI11G20440, ORUFI11G20550, ORUFI11G20810, ORUFI11G21270, ORUFI11G21830, ORUFI11G22090,
ORUFI11G22100, ORUFI11G22830, ORUFI11G22890, ORUFI11G22940, ORUFI11G23120, ORUFI11G23260, ORUFI11G23560, ORUFI11G23650, ORUFI11G23830, ORUFI11G24500, ORUFI11G24780, ORUFI11G24990, ORUFI11G25070, ORUFI12G00020, ORUFI12G01160, ORUFI12G01180, ORUFI12G01310, ORUFI12G01320, ORUFI12G01350, ORUFI12G01390, ORUFI12G01710, ORUFI12G01980, ORUFI12G02130, ORUFI12G02150, ORUFI12G02700,
ORUFI12G03270, ORUFI12G03630, ORUFI12G03640, ORUFI12G03690, ORUFI12G03920, ORUFI12G04680, ORUFI12G04720, ORUFI12G04820, ORUFI12G05140, ORUFI12G05830, ORUFI12G05850, ORUFI12G06130, ORUFI12G06200, ORUFI12G06400, ORUFI12G06740, ORUFI12G07200, ORUFI12G07270, ORUFI12G07450, ORUFI12G07780, ORUFI12G07820, ORUFI12G08720, ORUFI12G09220, ORUFI12G09400, ORUFI12G09720, ORUFI12G10100,
ORUFI12G10440, ORUFI12G10710, ORUFI12G10720, ORUFI12G11310, ORUFI12G11740, ORUFI12G11870, ORUFI12G12410, ORUFI12G12640, ORUFI12G13050, ORUFI12G13060, ORUFI12G13090, ORUFI12G13560, ORUFI12G13620, ORUFI12G13780, ORUFI12G13870, ORUFI12G14450, ORUFI12G14510, ORUFI12G14520, ORUFI12G14600, ORUFI12G15330, ORUFI12G15660, ORUFI12G15670, ORUFI12G16290, ORUFI12G16880, ORUFI12G17270,
ORUFI12G17570, ORUFI12G17740, ORUFI12G17790, ORUFI12G17890, ORUFI12G18180, ORUFI12G18250, ORUFI12G18600, ORUFI12G18690, ORUFI12G19940, ORUFI12G20310, ORUFI12G20320, ORUFI12G21080, ORUFI12G21570, ORUFI12G21590, ORUFI12G21990, ORUFI12G22010, ORUFI12G22390
